A KEGG organism pathway
Organism: Bacteroides pectinophilus (Prokaryotes > Bacteria > Clostridia > unclassified Eubacteriales)
The steps and any description are KEGG's general ones. This genome's genes are matched to them by orthology.

Reaction sequence 1 (genes listed for only part of it):
(1) D-Glyceraldehyde 3-phosphate + Pyruvate <=> 1-Deoxy-D-xylulose 5-phosphate. Pyruvate + D-Glyceraldehyde 3-phosphate <=> 1-Deoxy-D-xylulose 5-phosphate + CO2 (R05636, EC 2.2.1.7). Catalysed by 1-deoxy-D-xylulose-5-phosphate synthase: dxs (NQ488_07550).
(2) 1-Deoxy-D-xylulose 5-phosphate => 2-C-Methyl-D-erythritol 4-phosphate. 2-C-Methyl-D-erythritol 4-phosphate + NADP+ <=> 1-Deoxy-D-xylulose 5-phosphate + NADPH + H+ (R05688, EC 1.1.1.267). Catalysed by 1-deoxy-D-xylulose-5-phosphate reductoisomerase: NQ488_08250.
(3) 2-C-Methyl-D-erythritol 4-phosphate => 4-(Cytidine 5'-diphospho)-2-C-methyl-D-erythritol. 2-C-Methyl-D-erythritol 4-phosphate + CTP <=> 4-(Cytidine 5'-diphospho)-2-C-methyl-D-erythritol + Diphosphate (R05633, EC 2.7.7.60). Catalysed by 2-C-methyl-D-erythritol 4-phosphate cytidylyltransferase: NQ488_09015, ispD (NQ488_12170).
(4) 4-(Cytidine 5'-diphospho)-2-C-methyl-D-erythritol => 2-Phospho-4-(cytidine 5'-diphospho)-2-C-methyl-D-erythritol. 4-(Cytidine 5'-diphospho)-2-C-methyl-D-erythritol + ATP <=> 2-Phospho-4-(cytidine 5'-diphospho)-2-C-methyl-D-erythritol + ADP (R05634, EC 2.7.1.148). Catalysed by 4-diphosphocytidyl-2-C-methyl-D-erythritol kinase: ispE (NQ488_13485).
(5) 2-Phospho-4-(cytidine 5'-diphospho)-2-C-methyl-D-erythritol => 2-C-Methyl-D-erythritol 2,4-cyclodiphosphate. 2-Phospho-4-(cytidine 5'-diphospho)-2-C-methyl-D-erythritol <=> 2-C-Methyl-D-erythritol 2,4-cyclodiphosphate + CMP (R05637, EC 4.6.1.12). Catalysed by 2-C-methyl-D-erythritol 2,4-cyclodiphosphate synthase: ispF (NQ488_09945).
(6) 2-C-Methyl-D-erythritol 2,4-cyclodiphosphate => 1-Hydroxy-2-methyl-2-butenyl 4-diphosphate. 2-C-Methyl-D-erythritol 2,4-cyclodiphosphate + 2 Reduced ferredoxin <=> 1-Hydroxy-2-methyl-2-butenyl 4-diphosphate + H2O + 2 Oxidized ferredoxin (R08689, EC 1.17.7.1). Catalysed by (E)-4-hydroxy-3-methylbut-2-enyl-diphosphate synthase: ispG (NQ488_08240). Alternatively: 1-Hydroxy-2-methyl-2-butenyl 4-diphosphate + H2O + Oxidized flavodoxin <=> 2-C-Methyl-D-erythritol 2,4-cyclodiphosphate + Reduced flavodoxin (R10859, EC 1.17.7.3). Catalysed by (E)-4-hydroxy-3-methylbut-2-enyl-diphosphate synthase: ispG.
(7) 1-Hydroxy-2-methyl-2-butenyl 4-diphosphate => Isopentenyl diphosphate. 1-Hydroxy-2-methyl-2-butenyl 4-diphosphate + 2 Reduced ferredoxin + 2 H+ <=> Isopentenyl diphosphate + 2 Oxidized ferredoxin + H2O (R05884, EC 1.17.7.4). Catalysed by 4-hydroxy-3-methylbut-2-en-1-yl diphosphate reductase: ispH (NQ488_07995).
(8) Isopentenyl diphosphate <=> Dimethylallyl diphosphate. Reaction R01123. No gene is listed for this step.

Reaction sequence 2:
(1) Dimethylallyl diphosphate + Isopentenyl diphosphate => Geranyl diphosphate. Dimethylallyl diphosphate + Isopentenyl diphosphate <=> Diphosphate + Geranyl diphosphate (R01658, EC 2.5.1.1). Catalysed by geranylgeranyl diphosphate synthase, type II: NQ488_07555.
(2) Geranyl diphosphate + Isopentenyl diphosphate => trans,trans-Farnesyl diphosphate. Geranyl diphosphate + Isopentenyl diphosphate <=> Diphosphate + trans,trans-Farnesyl diphosphate (R02003, EC 2.5.1.10). Catalysed by geranylgeranyl diphosphate synthase, type II: NQ488_07555.
(3) trans,trans-Farnesyl diphosphate + Isopentenyl diphosphate => Geranylgeranyl diphosphate. trans,trans-Farnesyl diphosphate + Isopentenyl diphosphate <=> Diphosphate + Geranylgeranyl diphosphate (R02061, EC 2.5.1.29). Catalysed by geranylgeranyl diphosphate synthase, type II: NQ488_07555.

Further reactions:
  1-Hydroxy-2-methyl-2-butenyl 4-diphosphate => Dimethylallyl diphosphate. Dimethylallyl diphosphate + 2 Oxidized ferredoxin + H2O <=> 1-Hydroxy-2-methyl-2-butenyl 4-diphosphate + 2 Reduced ferredoxin + 2 H+ (R08210, EC 1.17.7.4). Catalysed by 4-hydroxy-3-methylbut-2-en-1-yl diphosphate reductase: ispH.
  trans,trans-Farnesyl diphosphate => di-trans,poly-cis-Undecaprenyl diphosphate. trans,trans-Farnesyl diphosphate + 8 Isopentenyl diphosphate <=> di-trans,poly-cis-Undecaprenyl diphosphate + 8 Diphosphate (R06447, EC 2.5.1.31). Catalysed by undecaprenyl diphosphate synthase: NQ488_08260.

Compounds on the reference map, across all species:
Pyruvate; Acetyl-CoA; D-Glyceraldehyde 3-phosphate; Isopentenyl diphosphate; Dimethylallyl diphosphate; Acetoacetyl-CoA; Geranyl diphosphate; Geranylgeranyl diphosphate; (S)-3-Hydroxy-3-methylglutaryl-CoA; (R)-Mevalonate; trans,trans-Farnesyl diphosphate; (R)-5-Phosphomevalonate; (2E,6E)-Farnesol; (R)-5-Diphosphomevalonate; all-trans-Hexaprenyl diphosphate; cis-1,4-Polyisoprene; 2-trans,6-trans-Farnesal; all-trans-Nonaprenyl diphosphate; all-trans-Octaprenyl diphosphate; all-trans-Heptaprenyl diphosphate; all-trans-Pentaprenyl diphosphate; Protein C-terminal S-farnesyl-L-cysteine; di-trans,poly-cis-Undecaprenyl diphosphate; Protein C-terminal S-farnesyl-L-cysteine methyl ester; Phytyl diphosphate; ditrans,polycis-Polyprenyl diphosphate; Polyprenol; 2-C-Methyl-D-erythritol 4-phosphate; 4-(Cytidine 5'-diphospho)-2-C-methyl-D-erythritol; 2-Phospho-4-(cytidine 5'-diphospho)-2-C-methyl-D-erythritol; 1-Deoxy-D-xylulose 5-phosphate; 2-C-Methyl-D-erythritol 2,4-cyclodiphosphate; 1-Hydroxy-2-methyl-2-butenyl 4-diphosphate; Isoprene; 2-cis,6-trans-Farnesyl diphosphate; all-trans-Decaprenyl diphosphate; trans,octacis-Decaprenyl diphosphate; Farnesylcysteine; 2-cis,6-cis-Farnesyl diphosphate; tritrans,heptacis-Undecaprenyl diphosphate; trans,polycis-Polyprenyl diphosphate; S-Farnesyl protein; trans,trans-Farnesyl phosphate; Isopentenyl phosphate; (R)-Mevalonate 3-phosphate; (R)-Mevalonate 3,5-bisphosphate; trans-Anhydromevalonate 5-phosphate

This pathway is Terpenoid backbone biosynthesis - Bacteroides pectinophilus.
KEGG pathway bpen00900
Class: Metabolism > Metabolism of terpenoids and polyketides

Terpenoids, also known as isoprenoids, are a large class of natural products consisting of isoprene (C5) units. There are two biosynthetic pathways, the mevalonate pathway and the non-mevalonate pathway or the MEP/DOXP pathway, for the terpenoid building blocks: isopentenyl diphosphate (IPP) and dimethylallyl diphosphate (DMAPP). The action of prenyltransferases then generates higher-order building blocks: geranyl diphosphate (GPP), farsenyl diphosphate (FPP), and geranylgeranyl diphosphate (GGPP), which are the precursors of monoterpenoids (C10), sesquiterpenoids (C15), and diterpenoids (C20), respectively. Condensation of these building blocks gives rise to the precursors of sterols (C30) and carotenoids (C40). The MEP/DOXP pathway is absent in higher animals and fungi, but in green plants the MEP/DOXP and mevalonate pathways co-exist in separate cellular compartments. The MEP/DOXP pathway, operating in the plastids, is responsible for the formation of essential oil monoterpenes and linalyl acetate, some sesquiterpenes, diterpenes, and carotenoids and phytol. The mevalonate pathway, operating in the cytosol, gives rise to triterpenes, sterols, and most sesquiterpenes.

Related pathways:
  Glycolysis / Gluconeogenesis; Cysteine and methionine metabolism
